AGORA2 Escherichia hermannii NBRC 105704: Propanoate metabolism
Organism: Escherichia hermannii NBRC 105704
12 reactions and 18 genes.

- 2-Hydroxybutyrate + NAD+ <=> 2-Oxobutanoate + H+ + NADH in the cytosol. 2-Hydroxybutyrate:NAD+ Oxidoreductase (EC 1.1.1.27), encoded by g.24323.CDS.1544.
- 2-Oxobutanoate + CoA => Formate + Propanoyl-CoA in the cytosol. 2-Oxobutanoate formate lyase (EC 2.3.1.54), encoded by (g.24323.CDS.3943 or g.24323.CDS.3006 or g.24323.CDS.2599 or g.24323.CDS.341 or g.24323.CDS.1220) or g.24323.CDS.2599.
- H2O + Oxaloacetate + Propanoyl-CoA => 2-methylcitrate(3-) + CoA + H+ in the cytosol. 2-Methylcitrate Synthase (EC 2.3.3.5), encoded by g.24323.CDS.4129.
- phosphate + Propanoyl-CoA => CoA + Propanoyl phosphate in the cytosol. Phosphate acetyltransferase (EC 2.3.1.8), encoded by g.24323.CDS.383.
- ADP + Propanoyl phosphate <=> ATP + Propionate in the cytosol. Propionate kinase (EC 2.7.2.1), encoded by (g.24323.CDS.3615 or g.24323.CDS.2255 or g.24323.CDS.505) or (g.24323.CDS.3615 or g.24323.CDS.2255) or (g.24323.CDS.3615 or g.24323.CDS.2255).
- ATP + CoA + Propionate => ADP + phosphate + Propanoyl-CoA in the cytosol. Acetate Coenzyme A Ligase (ADP-Forming) (EC 6.2.1.13), encoded by g.24323.CDS.771 and unknown gene.
- (S)-methylmalonyl-CoA(5-) + Pyruvate <=> Oxaloacetate + Propanoyl-CoA in the cytosol. S 2 Methyl 3 oxopropanoyl CoA pyruvate carboxyltransferase, encoded by g.24323.CDS.3393.
- Malonyl-CoA + Pyruvate <=> Acetyl-CoA + Oxaloacetate in the cytosol. Malonyl CoA pyruvate carboxytransferase, encoded by g.24323.CDS.3393.
- 3-hydroxypropionate + NAD+ <=> H+ + 3-oxopropanoate + NADH in the cytosol. 3-Hydroxypropionate Dehydrogenase (EC 1.1.1.59), encoded by g.24323.CDS.2564.
- CoA + 3-oxopropanoate + NADP+ <=> H+ + Malonyl-CoA + NADPH in the cytosol. 3-Oxopropanoate:NADP+ oxidoreductase (decarboxylating, CoA-acetylating), encoded by g.24323.CDS.2265 or g.24323.CDS.691.
- Acetoacetate + ATP + CoA => Acetoacetyl-CoA + AMP + Diphosphate in the cytosol. Acetoacetyl Coenzyme A:Acetate Coa-Transferase (EC 6.2.1.16), encoded by unknown gene and g.24323.CDS.726.
- (Z)-but-2-ene-1,2,3-tricarboxylate + H2O <=> (2S,3R)-3-hydroxybutane-1,2,3-tricarboxylate in the cytosol. 2-Methylisocitrate Dehydratase (EC 4.2.1.99), encoded by g.24323.CDS.3880.